One subsystem of Aliivibrio_sp__A24_bc68__testmultiplegenomes_RAST_fbamodel_SEED_model (TheMEMOLab/SalmonMicrobialGenomeAtlas_SMGA), a genome-scale metabolic model of Aliivibrio sp.: 35 reactions and 23 genes.
The model file names no subsystems; reactions are grouped by the subsystem or pathway that their identifiers have in BiGG, VMH, KEGG or MetaCyc, so a group may be only a fragment of its pathway.

reaction | equation | compartment | EC | gene rule | PMID
(3R)-3-Hydroxybutanoyl-[acyl-carrier-protein] hydro-lyase | (R)-3-Hydroxyoctanoyl-[acyl-carrier protein] ⇌ H2O + (2E)-Octenoyl-[acp] | cytosol_0 | 2.3.1.85, 2.3.1.86, 4.2.1.58 | Aliivibrio_sp._A24_bc68__testmultiplegenomes.RAST.CDS.658 or Aliivibrio_sp._A24_bc68__testmultiplegenomes.RAST.CDS.1473 | -
Octanoyl acyl carrier protein malonyl CoA C acyltransferasedecarboxylating oxoacyl and enoyl reducing | NADH + H+ + (2E)-Octenoyl-[acp] → NAD + Octanoyl-ACP | cytosol_0 | 1.3.1.9, 2.3.1.86 | Aliivibrio_sp._A24_bc68__testmultiplegenomes.RAST.CDS.1947 | -
Octanoyl acyl carrier protein malonyl acyl carrier protein C acyltransferase decarboxylating | Octanoyl-ACP + Malonyl-acyl-carrierprotein- → CO2 + 3-oxodecanoyl-acp + ACP | cytosol_0 | 2.3.1.179, 2.3.1.180, 2.3.1.41 | Aliivibrio_sp._A24_bc68__testmultiplegenomes.RAST.CDS.922 or (Aliivibrio_sp._A24_bc68__testmultiplegenomes.RAST.CDS.904 or Aliivibrio_sp._A24_bc68__testmultiplegenomes.RAST.CDS.875) or Aliivibrio_sp._A24_bc68__testmultiplegenomes.RAST.CDS.1984 or Aliivibrio_sp._A24_bc68__testmultiplegenomes.RAST.CDS.1997 | -
(3R)-3-Hydroxydecanoyl-[acyl-carrier-protein]:NADP+ oxidoreductase | NADP + (R)-3-Hydroxydecanoyl-[acyl-carrier protein] ⇌ NADPH + H+ + 3-oxodecanoyl-acp | cytosol_0 | 1.1.1.100, 2.3.1.85, 2.3.1.86 | Aliivibrio_sp._A24_bc68__testmultiplegenomes.RAST.CDS.1982 or Aliivibrio_sp._A24_bc68__testmultiplegenomes.RAST.CDS.873 | -
Acyl carrier protein acetyltransferase | CoA + H+ + hexadecanoyl-acp ⇌ Palmitoyl-CoA + ACP | cytosol_0 | - | Aliivibrio_sp._A24_bc68__testmultiplegenomes.RAST.CDS.872 | -
Malonyl CoA acyl carrier protein S malonyltransferase | H+ + Malonyl-CoA + ACP ⇌ CoA + Malonyl-acyl-carrierprotein- | cytosol_0 | 2.3.1.39, 2.3.1.85, 2.3.1.86 | (Aliivibrio_sp._A24_bc68__testmultiplegenomes.RAST.CDS.874 or Aliivibrio_sp._A24_bc68__testmultiplegenomes.RAST.CDS.903 or Aliivibrio_sp._A24_bc68__testmultiplegenomes.RAST.CDS.1994 or Aliivibrio_sp._A24_bc68__testmultiplegenomes.RAST.CDS.1995) or Aliivibrio_sp._A24_bc68__testmultiplegenomes.RAST.CDS.872 | -
butyryl acyl carrier protein malonyl acyl carrier protein C acyltransferase decarboxylating | Butyryl-ACP + Malonyl-acyl-carrierprotein- → CO2 + 3-Oxohexanoyl-[acp] + ACP | cytosol_0 | 2.3.1.179, 2.3.1.180, 2.3.1.41 | Aliivibrio_sp._A24_bc68__testmultiplegenomes.RAST.CDS.922 or Aliivibrio_sp._A24_bc68__testmultiplegenomes.RAST.CDS.1981 or (Aliivibrio_sp._A24_bc68__testmultiplegenomes.RAST.CDS.875 or Aliivibrio_sp._A24_bc68__testmultiplegenomes.RAST.CDS.904) or Aliivibrio_sp._A24_bc68__testmultiplegenomes.RAST.CDS.1984 or Aliivibrio_sp._A24_bc68__testmultiplegenomes.RAST.CDS.1997 | -
(3R)-3-Hydroxyhexanoyl-[acyl-carrier-protein]:NADP+ oxidoreductase | NADP + D-3-Hydroxyhexanoyl-[acp] ⇌ NADPH + 3-Oxohexanoyl-[acp] | cytosol_0 | 1.1.1.100, 2.3.1.85, 2.3.1.86 | Aliivibrio_sp._A24_bc68__testmultiplegenomes.RAST.CDS.1982 or Aliivibrio_sp._A24_bc68__testmultiplegenomes.RAST.CDS.873 | -
acetyl-CoA:[acyl-carrier-protein] S-acetyltransferase | Acetyl-CoA + ACP ⇌ CoA + Acetyl-ACP | cytosol_0 | 2.3.1.179, 2.3.1.180, 2.3.1.38 | Aliivibrio_sp._A24_bc68__testmultiplegenomes.RAST.CDS.874 or Aliivibrio_sp._A24_bc68__testmultiplegenomes.RAST.CDS.903 or Aliivibrio_sp._A24_bc68__testmultiplegenomes.RAST.CDS.1994 or Aliivibrio_sp._A24_bc68__testmultiplegenomes.RAST.CDS.1995 | -
Acyl acyl carrier protein malonyl acyl carrier protein C acyltransferase decarboxylating | Malonyl-acyl-carrierprotein- + Acetyl-ACP → CO2 + Acetoacetyl-ACP + ACP | cytosol_0 | 2.3.1.179, 2.3.1.180, 2.3.1.41 | Aliivibrio_sp._A24_bc68__testmultiplegenomes.RAST.CDS.922 or Aliivibrio_sp._A24_bc68__testmultiplegenomes.RAST.CDS.1981 or (Aliivibrio_sp._A24_bc68__testmultiplegenomes.RAST.CDS.875 or Aliivibrio_sp._A24_bc68__testmultiplegenomes.RAST.CDS.904) or Aliivibrio_sp._A24_bc68__testmultiplegenomes.RAST.CDS.1984 or Aliivibrio_sp._A24_bc68__testmultiplegenomes.RAST.CDS.1997 | -
(3R)-3-Hydroxybutanoyl-[acyl-carrier protein]:NADP+ oxidoreductase | NADP + (R)-3-Hydroxybutanoyl-[acyl-carrier protein] ⇌ NADPH + Acetoacetyl-ACP | cytosol_0 | 1.1.1.100, 2.3.1.85, 2.3.1.86 | Aliivibrio_sp._A24_bc68__testmultiplegenomes.RAST.CDS.1982 or Aliivibrio_sp._A24_bc68__testmultiplegenomes.RAST.CDS.873 | -
hexanoyl acyl carrier protein malonyl acyl carrier protein C acyltransferase decarboxylating | H+ + Hexanoyl-ACP + Malonyl-acyl-carrierprotein- → CO2 + 3-oxooctanoyl-acp + ACP | cytosol_0 | 2.3.1.179, 2.3.1.180, 2.3.1.41 | Aliivibrio_sp._A24_bc68__testmultiplegenomes.RAST.CDS.922 or Aliivibrio_sp._A24_bc68__testmultiplegenomes.RAST.CDS.1981 or (Aliivibrio_sp._A24_bc68__testmultiplegenomes.RAST.CDS.875 or Aliivibrio_sp._A24_bc68__testmultiplegenomes.RAST.CDS.904) or Aliivibrio_sp._A24_bc68__testmultiplegenomes.RAST.CDS.1984 or Aliivibrio_sp._A24_bc68__testmultiplegenomes.RAST.CDS.1997 | -
(3R)-3-Hydroxyoctanoyl-[acyl-carrier-protein]:NADP+ oxidoreductase | NADP + (R)-3-Hydroxyoctanoyl-[acyl-carrier protein] ⇌ NADPH + H+ + 3-oxooctanoyl-acp | cytosol_0 | 1.1.1.100, 2.3.1.85, 2.3.1.86 | Aliivibrio_sp._A24_bc68__testmultiplegenomes.RAST.CDS.1982 or Aliivibrio_sp._A24_bc68__testmultiplegenomes.RAST.CDS.873 | -
FabH | Acetyl-CoA + Malonyl-acyl-carrierprotein- → CoA + CO2 + Acetoacetyl-ACP | cytosol_0 | 2.3.1.180 | Aliivibrio_sp._A24_bc68__testmultiplegenomes.RAST.CDS.871 | -
Decanoyl acyl carrier protein malonyl acyl carrier protein C acyltransferase decarboxylating | Decanoyl-ACP + Malonyl-acyl-carrierprotein- → CO2 + 3-oxododecanoyl-acp + ACP | cytosol_0 | 2.3.1.179, 2.3.1.180, 2.3.1.41 | Aliivibrio_sp._A24_bc68__testmultiplegenomes.RAST.CDS.922 or (Aliivibrio_sp._A24_bc68__testmultiplegenomes.RAST.CDS.904 or Aliivibrio_sp._A24_bc68__testmultiplegenomes.RAST.CDS.875) or Aliivibrio_sp._A24_bc68__testmultiplegenomes.RAST.CDS.1984 or Aliivibrio_sp._A24_bc68__testmultiplegenomes.RAST.CDS.1997 | -
(3R)-3-Hydroxydodecanoyl-[acyl-carrier-protein]:NADP+ oxidoreductase | NADP + D-3-Hydroxydodecanoyl-[acp] ⇌ NADPH + 3-oxododecanoyl-acp | cytosol_0 | 1.1.1.100, 2.3.1.85, 2.3.1.86 | Aliivibrio_sp._A24_bc68__testmultiplegenomes.RAST.CDS.873 | -
dodecanoyl acyl carrier protein malonyl acyl carrier protein C acyltransferase decarboxylating | Dodecanoyl-ACP + Malonyl-acyl-carrierprotein- → CO2 + 3-oxotetradecanoyl-acp + ACP | cytosol_0 | 2.3.1.179, 2.3.1.180, 2.3.1.41 | Aliivibrio_sp._A24_bc68__testmultiplegenomes.RAST.CDS.922 or (Aliivibrio_sp._A24_bc68__testmultiplegenomes.RAST.CDS.904 or Aliivibrio_sp._A24_bc68__testmultiplegenomes.RAST.CDS.875) or Aliivibrio_sp._A24_bc68__testmultiplegenomes.RAST.CDS.1984 or Aliivibrio_sp._A24_bc68__testmultiplegenomes.RAST.CDS.1997 | -
3R 3 Hydroxytetradecanoyl acyl carrier protein NADP plus oxidoreductase | NADP + HMA ⇌ NADPH + 3-oxotetradecanoyl-acp | cytosol_0 | 1.1.1.100, 2.3.1.85, 2.3.1.86 | Aliivibrio_sp._A24_bc68__testmultiplegenomes.RAST.CDS.873 | -
Tetradecanoyl acyl carrier protein malonyl acyl carrier protein C acyltransferase decarboxylating | Myristoyl-ACP + Malonyl-acyl-carrierprotein- → CO2 + 3-oxohexadecanoyl-acp + ACP | cytosol_0 | 2.3.1.179, 2.3.1.180, 2.3.1.41 | Aliivibrio_sp._A24_bc68__testmultiplegenomes.RAST.CDS.922 or Aliivibrio_sp._A24_bc68__testmultiplegenomes.RAST.CDS.1981 or (Aliivibrio_sp._A24_bc68__testmultiplegenomes.RAST.CDS.875 or Aliivibrio_sp._A24_bc68__testmultiplegenomes.RAST.CDS.904) or Aliivibrio_sp._A24_bc68__testmultiplegenomes.RAST.CDS.1984 or Aliivibrio_sp._A24_bc68__testmultiplegenomes.RAST.CDS.1997 | -
(3R)-3-Hydroxypalmitoyl-[acyl-carrier-protein]:NADP+ oxidoreductase | NADP + R-3-hydroxypalmitoyl-acyl-carrierprotein- ⇌ NADPH + 3-oxohexadecanoyl-acp | cytosol_0 | 1.1.1.100, 2.3.1.85, 2.3.1.86 | Aliivibrio_sp._A24_bc68__testmultiplegenomes.RAST.CDS.1982 or Aliivibrio_sp._A24_bc68__testmultiplegenomes.RAST.CDS.873 | -
(3R)-3-Hydroxybutanoyl-[acyl-carrier-protein] hydro-lyase | (R)-3-Hydroxybutanoyl-[acyl-carrier protein] ⇌ H2O + But-2-enoyl-[acyl-carrier protein] | cytosol_0 | 4.2.1.58 | Aliivibrio_sp._A24_bc68__testmultiplegenomes.RAST.CDS.658 or Aliivibrio_sp._A24_bc68__testmultiplegenomes.RAST.CDS.1473 | -
Butyryl acyl carrier protein malonyl CoA C acyltransferasedecarboxylating oxoacyl and enoyl reducing | NADH + 2 H+ + But-2-enoyl-[acyl-carrier protein] → NAD + Butyryl-ACP | cytosol_0 | 1.3.1.9, 2.3.1.86 | Aliivibrio_sp._A24_bc68__testmultiplegenomes.RAST.CDS.1947 | -
(3R)-3-Hydroxypalmitoyl-[acyl-carrier-protein] hydro-lyase | HMA ⇌ H2O + (2E)-Tetradecenoyl-[acp] | cytosol_0 | 2.3.1.85, 2.3.1.86, 4.2.1.59 | Aliivibrio_sp._A24_bc68__testmultiplegenomes.RAST.CDS.1473 | -
Tetradecanoyl acyl carrier protein malonyl CoA C acyltransferasedecarboxylating oxoacyl and enoyl reducing | NADH + 2 H+ + (2E)-Tetradecenoyl-[acp] → NAD + Myristoyl-ACP | cytosol_0 | 1.3.1.9, 2.3.1.86 | Aliivibrio_sp._A24_bc68__testmultiplegenomes.RAST.CDS.1947 | -
(3R)-3-Hydroxybutanoyl-[acyl-carrier-protein] hydro-lyase | D-3-Hydroxyhexanoyl-[acp] ⇌ H2O + (2E)-Hexenoyl-[acp] | cytosol_0 | 2.3.1.85, 2.3.1.86, 4.2.1.58 | Aliivibrio_sp._A24_bc68__testmultiplegenomes.RAST.CDS.658 or Aliivibrio_sp._A24_bc68__testmultiplegenomes.RAST.CDS.1473 | -
Hexanoyl acyl carrier protein malonyl CoA C acyltransferasedecarboxylating oxoacyl and enoyl reducing | NADH + H+ + (2E)-Hexenoyl-[acp] → NAD + Hexanoyl-ACP | cytosol_0 | 1.3.1.9, 2.3.1.86 | Aliivibrio_sp._A24_bc68__testmultiplegenomes.RAST.CDS.1947 | -
Palmitate:CoA ligase (AMP-forming) | ATP + CoA + Palmitate → PPi + AMP + H+ + Palmitoyl-CoA | cytosol_0 | 6.2.1.3 | Aliivibrio_sp._A24_bc68__testmultiplegenomes.RAST.CDS.2319 or Aliivibrio_sp._A24_bc68__testmultiplegenomes.RAST.CDS.914 or Aliivibrio_sp._A24_bc68__testmultiplegenomes.RAST.CDS.362 or Aliivibrio_sp._A24_bc68__testmultiplegenomes.RAST.CDS.354 | -
(3R)-3-Hydroxybutanoyl-[acyl-carrier-protein] hydro-lyase | D-3-Hydroxydodecanoyl-[acp] ⇌ H2O + (2E)-Dodecenoyl-[acp] | cytosol_0 | 2.3.1.85, 2.3.1.86, 4.2.1.58 | Aliivibrio_sp._A24_bc68__testmultiplegenomes.RAST.CDS.658 or Aliivibrio_sp._A24_bc68__testmultiplegenomes.RAST.CDS.1473 | -
Dodecanoyl acyl carrier protein malonyl CoA C acyltransferasedecarboxylating oxoacyl and enoyl reducing | NADH + 2 H+ + (2E)-Dodecenoyl-[acp] → NAD + Dodecanoyl-ACP | cytosol_0 | 1.3.1.9, 2.3.1.86 | Aliivibrio_sp._A24_bc68__testmultiplegenomes.RAST.CDS.1947 | -
Acetyl-CoA:carbon-dioxide ligase (ADP-forming) | ATP + Acetyl-CoA + H2CO3 → ADP + Phosphate + H+ + Malonyl-CoA | cytosol_0 | 6.4.1.2 | Aliivibrio_sp._A24_bc68__testmultiplegenomes.RAST.CDS.663 or Aliivibrio_sp._A24_bc68__testmultiplegenomes.RAST.CDS.928 | -
(3R)-3-Hydroxypalmitoyl-[acyl-carrier-protein] hydro-lyase | R-3-hydroxypalmitoyl-acyl-carrierprotein- ⇌ H2O + (2E)-Hexadecenoyl-[acp] | cytosol_0 | 2.3.1.85, 2.3.1.86, 4.2.1.61 | Aliivibrio_sp._A24_bc68__testmultiplegenomes.RAST.CDS.658 or Aliivibrio_sp._A24_bc68__testmultiplegenomes.RAST.CDS.1473 | -
Hexadecanoyl acyl carrier protein malonyl CoA C acyltransferasedecarboxylating oxoacyl and enoyl reducing | NADH + H+ + (2E)-Hexadecenoyl-[acp] → NAD + hexadecanoyl-acp | cytosol_0 | 1.3.1.9, 2.3.1.86 | Aliivibrio_sp._A24_bc68__testmultiplegenomes.RAST.CDS.1947 | -
(3R)-3-Hydroxybutanoyl-[acyl-carrier-protein] hydro-lyase | (R)-3-Hydroxydecanoyl-[acyl-carrier protein] ⇌ H2O + H+ + (2E)-Decenoyl-[acp] | cytosol_0 | 2.3.1.85, 2.3.1.86, 4.2.1.58 | Aliivibrio_sp._A24_bc68__testmultiplegenomes.RAST.CDS.1473 | -
Decanoyl acyl carrier protein malonyl CoA C acyltransferasedecarboxylating oxoacyl and enoyl reducing | NADH + 2 H+ + (2E)-Decenoyl-[acp] → NAD + Decanoyl-ACP | cytosol_0 | 1.3.1.9, 2.3.1.86 | Aliivibrio_sp._A24_bc68__testmultiplegenomes.RAST.CDS.1947 | -
decenoyl-[acyl-carrier-protein] delta2-trans-delta3-cis-isomerase | (2E)-Decenoyl-[acp] ⇌ cis-3-Decenoyl-[acyl-carrier protein] | cytosol_0 | 5.3.3.14 | Aliivibrio_sp._A24_bc68__testmultiplegenomes.RAST.CDS.1473 or Aliivibrio_sp._A24_bc68__testmultiplegenomes.RAST.CDS.1473 | -

Genes: Aliivibrio_sp._A24_bc68__testmultiplegenomes.RAST.CDS.658, Aliivibrio_sp._A24_bc68__testmultiplegenomes.RAST.CDS.1473, Aliivibrio_sp._A24_bc68__testmultiplegenomes.RAST.CDS.922, Aliivibrio_sp._A24_bc68__testmultiplegenomes.RAST.CDS.1981, Aliivibrio_sp._A24_bc68__testmultiplegenomes.RAST.CDS.875, Aliivibrio_sp._A24_bc68__testmultiplegenomes.RAST.CDS.904, Aliivibrio_sp._A24_bc68__testmultiplegenomes.RAST.CDS.1984, Aliivibrio_sp._A24_bc68__testmultiplegenomes.RAST.CDS.1997, Aliivibrio_sp._A24_bc68__testmultiplegenomes.RAST.CDS.1947, Aliivibrio_sp._A24_bc68__testmultiplegenomes.RAST.CDS.871, Aliivibrio_sp._A24_bc68__testmultiplegenomes.RAST.CDS.872, Aliivibrio_sp._A24_bc68__testmultiplegenomes.RAST.CDS.1982, Aliivibrio_sp._A24_bc68__testmultiplegenomes.RAST.CDS.873, Aliivibrio_sp._A24_bc68__testmultiplegenomes.RAST.CDS.874, Aliivibrio_sp._A24_bc68__testmultiplegenomes.RAST.CDS.903, Aliivibrio_sp._A24_bc68__testmultiplegenomes.RAST.CDS.1994, Aliivibrio_sp._A24_bc68__testmultiplegenomes.RAST.CDS.1995, Aliivibrio_sp._A24_bc68__testmultiplegenomes.RAST.CDS.2319, Aliivibrio_sp._A24_bc68__testmultiplegenomes.RAST.CDS.914, Aliivibrio_sp._A24_bc68__testmultiplegenomes.RAST.CDS.362, Aliivibrio_sp._A24_bc68__testmultiplegenomes.RAST.CDS.354, Aliivibrio_sp._A24_bc68__testmultiplegenomes.RAST.CDS.663, Aliivibrio_sp._A24_bc68__testmultiplegenomes.RAST.CDS.928

Subsystem: Fatty acid biosynthesis